Urea degradation in Oricola cellulosilytica

Class: Nitrogen metabolism. Proteins placed by automatic annotation (unreviewed entries).

Sub-pathway: CO(2) and NH(3) from urea (urease route)
Step 1 of 1: urease (EC 3.5.1.5). Genes: ureC (E0D97_05295, A0A4R0PBX6), ureA (E0D97_05275, A0A4R0PCF7), ureB (E0D97_05285, A0A4R0PEC1)
  urea + 2 H2O + H(+) = hydrogencarbonate + 2 NH4(+) [RHEA:20557]
